Organism: Paenibacillus yonginensis. Proteins placed by automatic annotation (unreviewed entries).

Sub-pathway: D-ribose 5-phosphate from beta-D-ribopyranose
Step 1 of 2: D-ribose pyranase (EC 5.4.99.62). Genes: rbsD (AWM70_16075, A0A1B1N3D5)
  beta-D-ribopyranose = beta-D-ribofuranose [RHEA:25432]
Step 2 of 2: ribokinase (EC 2.7.1.15). Genes: rbsK (AWM70_16080, A0A1B1N3C0)
  D-ribose + ATP = D-ribose 5-phosphate + ADP + H(+) [RHEA:13697]

Pathway: D-ribose degradation (carbohydrate metabolism) in Paenibacillus yonginensis.
